L-lysine biosynthesis via DAP pathway in Allostella humosa

Class: Amino-acid biosynthesis. Proteins placed by automatic annotation (unreviewed entries).

Sub-pathway: (S)-tetrahydrodipicolinate from L-aspartate
Step 1 of 4: aspartate kinase (EC 2.7.2.4). Genes: EDC65_1858 (A0A3N1M8L7)
  L-aspartate + ATP = 4-phospho-L-aspartate + ADP [RHEA:23776]
Step 2 of 4: aspartate-semialdehyde dehydrogenase (EC 1.2.1.11). Genes: asd (EDC65_3567, A0A3N1KZK4), asd (EDC65_2504, A0A3N1LHC4)
  L-aspartate 4-semialdehyde + phosphate + NADP(+) = 4-phospho-L-aspartate + NADPH + H(+) [RHEA:24284]
Step 3 of 4: 4-hydroxy-tetrahydrodipicolinate synthase (EC 4.3.3.7). Genes: dapA (EDC65_4329, A0A3N1KYI4)
  L-aspartate 4-semialdehyde + pyruvate = (2S,4S)-4-hydroxy-2,3,4,5-tetrahydrodipicolinate + H2O + H(+) [RHEA:34171]
Step 4 of 4: 4-hydroxy-tetrahydrodipicolinate reductase (EC 1.17.1.8). Genes: dapB (EDC65_3704, A0A3N1KR79)
  (S)-2,3,4,5-tetrahydrodipicolinate + NADP(+) + H2O = (2S,4S)-4-hydroxy-2,3,4,5-tetrahydrodipicolinate + NADPH + H(+) [RHEA:35331]
  (S)-2,3,4,5-tetrahydrodipicolinate + NAD(+) + H2O = (2S,4S)-4-hydroxy-2,3,4,5-tetrahydrodipicolinate + NADH + H(+) [RHEA:35323]

Sub-pathway: LL-2,6-diaminopimelate from (S)-tetrahydrodipicolinate (succinylase route)
Step 1 of 3: 2,3,4,5-tetrahydropyridine-2,6-dicarboxylate N-succinyltransferase (EC 2.3.1.117). Genes: dapD (EDC65_3669, A0A3N1KZV8)
  (S)-2,3,4,5-tetrahydrodipicolinate + succinyl-CoA + H2O = (S)-2-succinylamino-6-oxoheptanedioate + CoA [RHEA:17325]
Step 3 of 3: succinyl-diaminopimelate desuccinylase (EC 3.5.1.18). Genes: dapE (EDC65_3668, A0A3N1L142)
  N-succinyl-(2S,6S)-2,6-diaminopimelate + H2O = (2S,6S)-2,6-diaminopimelate + succinate [RHEA:22608]

Sub-pathway: DL-2,6-diaminopimelate from LL-2,6-diaminopimelate
Step 1 of 1: diaminopimelate epimerase (EC 5.1.1.7). Genes: dapF (EDC65_2689, A0A3N1LHU1)
  (2S,6S)-2,6-diaminopimelate = meso-2,6-diaminopimelate [RHEA:15393]

Sub-pathway: L-lysine from DL-2,6-diaminopimelate
Step 1 of 1: diaminopimelate decarboxylase (EC 4.1.1.20). Genes: lysA (EDC65_3237, A0A3N1LJ81)
  meso-2,6-diaminopimelate + H(+) = L-lysine + CO2 [RHEA:15101]
